# Porphyrin metabolism - Aspergillus nidulans
KEGG pathway ani00860
Organism: Aspergillus nidulans (Eukaryotes > Fungi > Ascomycetes > Eurotiomycetes)
The steps and any description are KEGG's general ones. This genome's genes are matched to them by orthology.
Class: Metabolism > Metabolism of cofactors and vitamins

Porphyrins are a group of chemical compounds with the backbone ring structure consisting of four linked pyrrole units. Metal complexes of porphyrins, as well as those of corrinoids with the one-carbon shorter ring structure, play important biological roles. They include iron-containing heme, magnesium-containing chlorophyll, nickel-containing coenzyme F430 and cobalt-containing cobamide (such as vitamin B12 coenzyme) as shown in this map.

[Heme biosynthesis, plants and bacteria, glutamate => heme (module M00121, partly present)]
1. L-Glutamate => L-Glutamyl-tRNA(Glu). tRNA(Glu) + L-Glutamate + ATP <=> L-Glutamyl-tRNA(Glu) + Diphosphate + AMP (R05578, EC 6.1.1.17). Catalysed by glutamyl-tRNA synthetase: ANIA_07361, ANIA_08224.
2. L-Glutamyl-tRNA(Glu) => (S)-4-Amino-5-oxopentanoate. Reaction R04109. No gene is listed for this step.
3. (S)-4-Amino-5-oxopentanoate => 5-Aminolevulinate. 5-Aminolevulinate <=> (S)-4-Amino-5-oxopentanoate (R02272, EC 5.4.3.8). Catalysed by glutamate-1-semialdehyde 2,1-aminomutase: ANIA_10913.
4. 5-Aminolevulinate => Porphobilinogen. 2 5-Aminolevulinate <=> Porphobilinogen + 2 H2O (R00036, EC 4.2.1.24). Catalysed by porphobilinogen synthase: ANIA_01403.
5. Porphobilinogen => Hydroxymethylbilane. 4 Porphobilinogen + H2O <=> Hydroxymethylbilane + 4 Ammonia (R00084, EC 2.5.1.61). Catalysed by hydroxymethylbilane synthase: ANIA_00121.
6. Hydroxymethylbilane => Uroporphyrinogen III. Reaction R03165. No gene is listed for this step.
7. Uroporphyrinogen III => Coproporphyrinogen III. Uroporphyrinogen III <=> Coproporphyrinogen III + 4 CO2 (R03197, EC 4.1.1.37). Catalysed by uroporphyrinogen decarboxylase: ANIA_02733.
8. Coproporphyrinogen III => Protoporphyrinogen IX. Coproporphyrinogen III + Oxygen <=> Protoporphyrinogen IX + 2 CO2 + 2 H2O (R03220, EC 1.3.3.3). Catalysed by coproporphyrinogen III oxidase: ANIA_05130.
9. Protoporphyrinogen IX => Protoporphyrin. Protoporphyrinogen IX + 3 Oxygen <=> Protoporphyrin + 3 Hydrogen peroxide (R03222, EC 1.3.3.4). Catalysed by protoporphyrinogen/coproporphyrinogen III oxidase: ANIA_03920.
10. Protoporphyrin => Heme. Protoporphyrin + Fe2+ <=> Heme + 2 H+ (R00310, EC 4.98.1.1). Catalysed by protoporphyrin/coproporphyrin ferrochelatase: ANIA_07752.

[Siroheme biosynthesis, glutamyl-tRNA => siroheme (module M00846, partly present)]
1. L-Glutamyl-tRNA(Glu) => (S)-4-Amino-5-oxopentanoate. Reaction R04109. No gene is listed for this step.
2. (S)-4-Amino-5-oxopentanoate => 5-Aminolevulinate. Reaction R02272 (ANIA_10913), as in step 3 of module M00121.
3. 5-Aminolevulinate => Porphobilinogen. Reaction R00036 (ANIA_01403), as in step 4 of module M00121.
4. Porphobilinogen => Hydroxymethylbilane. Reaction R00084 (ANIA_00121), as in step 5 of module M00121.
5. Hydroxymethylbilane => Uroporphyrinogen III. Reaction R03165. No gene is listed for this step.
6. Uroporphyrinogen III => Precorrin 2. 2 S-Adenosyl-L-methionine + Uroporphyrinogen III <=> 2 S-Adenosyl-L-homocysteine + Precorrin 2 (R03194, EC 2.1.1.107). Catalysed by uroporphyrin-III C-methyltransferase: ANIA_04774.
7. Precorrin 2 => Sirohydrochlorin. Precorrin 2 + NAD+ <=> Sirohydrochlorin + NADH + H+ (R03947, EC 1.3.1.76). Catalysed by precorrin-2 dehydrogenase / sirohydrochlorin ferrochelatase: ANIA_06710.
8. Sirohydrochlorin => Siroheme. Siroheme + 2 H+ <=> Fe2+ + Sirohydrochlorin (R02864, EC 4.99.1.4). Catalysed by precorrin-2 dehydrogenase / sirohydrochlorin ferrochelatase: ANIA_06710.

[Heme biosynthesis, bacteria, glutamyl-tRNA => coproporphyrin III => heme (module M00926, partly present)]
1. L-Glutamyl-tRNA(Glu) => (S)-4-Amino-5-oxopentanoate. Reaction R04109. No gene is listed for this step.
2. (S)-4-Amino-5-oxopentanoate => 5-Aminolevulinate. Reaction R02272 (ANIA_10913), as in step 3 of module M00121.
3. 5-Aminolevulinate => Porphobilinogen. Reaction R00036 (ANIA_01403), as in step 4 of module M00121.
4. Porphobilinogen => Hydroxymethylbilane. Reaction R00084 (ANIA_00121), as in step 5 of module M00121.
5. Hydroxymethylbilane => Uroporphyrinogen III. Reaction R03165. No gene is listed for this step.
6. Uroporphyrinogen III => Coproporphyrinogen III. Reaction R03197 (ANIA_02733), as in step 7 of module M00121.
7. Coproporphyrinogen III => Coproporphyrin III. Coproporphyrinogen III + 3 Oxygen <=> Coproporphyrin III + 3 Hydrogen peroxide (R04178, EC 1.3.3.15). Catalysed by protoporphyrinogen/coproporphyrinogen III oxidase: ANIA_03920.
8. Coproporphyrin III => Fe-coproporphyrin III. Fe-coproporphyrin III + 2 H+ <=> Coproporphyrin III + Fe2+ (R11329, EC 4.99.1.9). Catalysed by protoporphyrin/coproporphyrin ferrochelatase: ANIA_07752.
9. Fe-coproporphyrin III => Heme. Reaction R11522. No gene is listed for this step.

[Further reactions]
* Glycine => 5-Aminolevulinate. Succinyl-CoA + Glycine <=> 5-Aminolevulinate + CoA + CO2 (R00830, EC 2.3.1.37). Catalysed by 5-aminolevulinate synthase: ANIA_02284.
* Uroporphyrinogen I => Coproporphyrinogen I. Uroporphyrinogen I <=> Coproporphyrinogen I + 4 CO2 (R04972, EC 4.1.1.37). Catalysed by uroporphyrinogen decarboxylase: ANIA_02733.
* Fe2+ => Fe3+. Oxygen + 4 Fe2+ + 4 H+ <=> 4 Fe3+ + 2 H2O (R00078, EC 1.16.3.1). Catalysed by frataxin: ANIA_01986.
* Bilirubin beta-diglucuronide => D-Urobilinogen. Bilirubin beta-diglucuronide + 2 H2O + 3 Reduced acceptor <=> D-Urobilinogen + 2 D-Glucuronate + 3 Acceptor (R04979, EC 3.2.1.31). Catalysed by beta-glucuronidase: ANIA_05361.
* Heme => Cytochrome c. Cytochrome c <=> Apocytochrome c + Heme (R02480, EC 4.4.1.17). Catalysed by cytochrome c heme-lyase: ANIA_10879, ANIA_04415.
* Heme => Heme O. Heme + H2O + trans,trans-Farnesyl diphosphate <=> Heme O + Diphosphate (R07411, EC 2.5.1.141). Catalysed by heme o synthase: ANIA_01722.
* Heme O => Heme A. Heme O + H2O + 2 Acceptor <=> Heme A + 2 Reduced acceptor (R07412, EC 1.17.99.9). Catalysed by heme a synthase: ANIA_01915.

[Compounds on the reference map, across all species]
L-Glutamate; Heme; Glycine; L-Threonine; Cobamide coenzyme; 5-Aminolevulinate; Bilirubin; Biliverdin; Cytochrome c; Cob(II)alamin; Siroheme; Cob(I)alamin; Porphobilinogen; Aquacob(III)alamin; Hydroxymethylbilane; Uroporphyrinogen III; Protoporphyrinogen IX; Hemoglobin; Chlorophyllide; Protoporphyrin; Precorrin 2; Uroporphyrin III; 4,5-Dioxopentanoate; Cyanocobalamin; Protochlorophyllide; L-Glutamyl-tRNA(Glu); Transferrin[Fe(II)]2; Dimethylbenzimidazole; Transferrin[Fe(III)]2; (R)-1-Aminopropan-2-ol; Coproporphyrinogen III; Aminoimidazole ribotide; Magnesium protoporphyrin; (S)-4-Amino-5-oxopentanoate; D-1-Aminopropan-2-ol O-phosphate; Magnesium protoporphyrin monomethyl ester; N1-(5-Phospho-alpha-D-ribosyl)-5,6-dimethylbenzimidazole; Chlorophyll a; Chlorophyll b; Uroporphyrinogen I; Uroporphyrin I; Coproporphyrinogen I; Coproporphyrin I; Coproporphyrin III; Precorrin 3A; Cobyrinate; Cobinamide; alpha-Ribazole; Coenzyme F430; Sirohydrochlorin; Apoferritin; Apotransferrin; Oxyhemoglobin; Myoglobin; Cytochrome a; Catalase; Peroxidase; (3Z)-Phycocyanobilin; Bilirubin beta-diglucuronide; L-Urobilinogen; I-Urobilinogen; D-Urobilinogen; L-Urobilin; Urobilin; D-Urobilin; Pheophytin a; Bacteriopheophytin; (3Z)-Phycoerythrobilin; (3Z)-Phytochromobilin; Precorrin 6Y; Precorrin 6X; Hydrogenobyrinate; Precorrin 3B; Precorrin 4; Precorrin 8X; Precorrin 5; Hydrogenobyrinate a,c diamide; Cob(II)yrinate a,c diamide; Cob(I)yrinate a,c diamide; Adenosyl cobyrinate a,c diamide; Adenosyl cobyrinate hexaamide; Adenosyl cobinamide; Adenosyl cobinamide phosphate; Adenosine-GDP-cobinamide; Bacteriochlorophyll a; Bacteriochlorophyll b; Cobalt-sirohydrochlorin; Cobalt-precorrin 4; Cobalt-precorrin 6; Cobalt-dihydro-precorrin 6; Cobalt-precorrin 8; 15,16-Dihydrobiliverdin; 13(1)-Hydroxy-magnesium-protoporphyrin IX 13-monomethyl ester; 13(1)-Oxo-magnesium-protoporphyrin IX 13-monomethyl ester; Divinylprotochlorophyllide; Divinyl chlorophyllide a; Divinylchlorophyll a; Zn-Bacteriochlorophyll a; L-Threonine O-3-phosphate; Fe2+; Fe3+; Heme A; Heme O; Cobalt-precorrin 5A; Cobalt-precorrin 5B; Cobalt-precorrin 7; 7(1)-Hydroxychlorophyllide a; Chlorophyllide b; Cobalt-factor III; Pheophorbide a; Red chlorophyll catabolite; Pyropheophorbide a; Primary fluorescent chlorophyll catabolite; 7(1)-Hydroxychlorophyll a; 3-Vinylbacteriochlorophyllide a; 3-Hydroxyethylbacteriochlorophyllide a; 3-Hydroxyethylchlorophyllide a; Bacteriochlorophyllide a; Bacteriochlorophyllide b; 8-Ethyl-12-methyl-3-vinylbacteriochlorophyllide d; Bacteriochlorophyllide d; Bacteriochlorophyllide c; Bacteriochlorophyll d; Bacteriochlorophyll c; Ferritin; 5-Oxo-delta-bilirubin; Geranylgeranyl bacteriochlorophyllide a; Fe-coproporphyrin III; 8,12-Diethyl-3-vinylbacteriochlorophyllide d; 12-Ethyl-8-propyl-3-vinylbacteriochlorophyllide d; 12-Ethyl-8-isobutyl-3-vinylbacteriochlorophyllide d; 8-Ethyl-12-methylbacteriochlorophyllide d; 8,12-Diethylbacteriochlorophyllide d; 12-Ethyl-8-propylbacteriochlorophyllide d; 12-Ethyl-8-isobutylbacteriochlorophyllide d; Geranylgeranyl bacteriochlorophyllide b; Nickel-sirohydrochlorin; Nickel-sirohydrochlorin a,c-diamide; 15,17(3)-Seco-F430-17(3)-acid; Bacteriochlorophyllide e; Biliverdin-IX-delta; Biliverdin-IX-beta; 5-Hydroxybenzimidazole; 12,18-Didecarboxysiroheme; Dihydro-heme d1; Heme d1; 5-Methoxybenzimidazole; 5-Methoxy-6-methylbenzimidazole

[Related pathways]
* Purine metabolism; Alanine, aspartate and glutamate metabolism; Glycine, serine and threonine metabolism; Riboflavin metabolism
